Organism: Methanofollis aquaemaris. Proteins placed by automatic annotation (unreviewed entries).

Sub-pathway: (R)-mevalonate from acetyl-CoA
Step 3 of 3: hydroxymethylglutaryl-CoA reductase (NADPH) (EC 1.1.1.34). Genes: hmgA (RJ40_08430, A0A8A3S7D8)
  (R)-mevalonate + 2 NADP(+) + CoA = (3S)-3-hydroxy-3-methylglutaryl-CoA + 2 NADPH + 2 H(+) [RHEA:15989]

Pathway: (R)-mevalonate biosynthesis (metabolic intermediate biosynthesis) in Methanofollis aquaemaris.
